A KEGG organism pathway
Organism: Nitrospina watsonii (Prokaryotes > Bacteria > Nitrospinota > Nitrospina)
The steps and any description are KEGG's general ones. This genome's genes are matched to them by orthology.

Reactions
* 3-Cyano-L-alanine => gamma-Glutamyl-beta-cyanoalanine. 3-Cyano-L-alanine + L-Glutamate <=> gamma-Glutamyl-beta-cyanoalanine + H2O (R03970, EC 2.3.2.2). Catalysed by gamma-glutamyltranspeptidase / glutathione hydrolase: NSPWAT_1748, ggt (NSPWAT_2131).
* 3-Aminopropiononitrile => gamma-Glutamyl-beta-aminopropiononitrile. 3-Aminopropiononitrile + L-Glutamate <=> gamma-Glutamyl-beta-aminopropiononitrile + H2O (R03971, EC 2.3.2.2). Catalysed by gamma-glutamyltranspeptidase / glutathione hydrolase: NSPWAT_1748, ggt.
* Glycine <=> L-Serine. 5,10-Methylenetetrahydrofolate + Glycine + H2O <=> Tetrahydrofolate + L-Serine (R00945, EC 2.1.2.1). Catalysed by glycine hydroxymethyltransferase: glyA (NSPWAT_1501).

This pathway is Cyanoamino acid metabolism - Nitrospina watsonii.
KEGG pathway nwt00460
Class: Metabolism > Metabolism of other amino acids
